Pathway: Lysine degradation - Pseudarthrobacter oxydans
KEGG pathway pok00310
Organism: Pseudarthrobacter oxydans (Prokaryotes > Bacteria > Actinomycetota > Pseudarthrobacter)
The steps and any description are KEGG's general ones. This genome's genes are matched to them by orthology.
Class: Metabolism > Amino acid metabolism

Lysine degradation, bacteria, L-lysine => glutarate => succinate/acetyl-CoA (module M00957, partly present):
(1) L-Lysine => 5-Aminopentanamide. L-Lysine + Oxygen <=> 5-Aminopentanamide + CO2 + H2O (R00449, EC 1.13.12.2). Catalysed by lysine 2-monooxygenase: SMD14_05930.
(2) 5-Aminopentanamide => 5-Aminopentanoate. Reaction R02273. No gene is listed for this step.
(3) 5-Aminopentanoate <=> 5-Oxopentanoate. 5-Aminopentanoate + 2-Oxoglutarate <=> 5-Oxopentanoate + L-Glutamate (R02274, EC 2.6.1.48). Catalysed by 4-aminobutyrate aminotransferase / (S)-3-amino-2-methylpropionate transaminase / 5-aminovalerate transaminase: gabT (SMD14_15105).
(4) 5-Oxopentanoate <=> Glutarate. 5-Oxopentanoate + NAD+ + H2O <=> Glutarate + NADH + H+ (R02401, EC 1.2.1.20). Catalysed by succinate-semialdehyde dehydrogenase / glutarate-semialdehyde dehydrogenase: SMD14_00215, SMD14_00385, SMD14_04615, SMD14_06440.
(5) Glutarate + 2-Oxoglutarate => (S)-2-Hydroxyglutarate + Succinate. Reaction R12216. No gene is listed for this step.
(6) (S)-2-Hydroxyglutarate => 2-Oxoglutarate. (S)-2-Hydroxyglutarate + Quinone <=> 2-Oxoglutarate + Hydroquinone (R12217, EC 1.1.5.13). Catalysed by (S)-2-hydroxyglutarate dehydrogenase: lhgO (SMD14_08820).
(7) From the product of step 4: Glutarate => Glutaryl-CoA. Reaction R13035. No gene is listed for this step.
(8) Glutaryl-CoA => Crotonoyl-CoA. Glutaryl-CoA + Electron-transferring flavoprotein <=> Crotonoyl-CoA + Reduced electron-transferring flavoprotein + CO2 (R02488, EC 1.3.8.6). Catalysed by glutaryl-CoA dehydrogenase: SMD14_02700, SMD14_03210, SMD14_05425, SMD14_07055, SMD14_17775, SMD14_17795.
(9) Crotonoyl-CoA => (S)-3-Hydroxybutanoyl-CoA. (S)-3-Hydroxybutanoyl-CoA <=> Crotonoyl-CoA + H2O (R03026, EC 4.2.1.17). Catalysed by enoyl-CoA hydratase: SMD14_00410, SMD14_02685.
(10) (S)-3-Hydroxybutanoyl-CoA <=> Acetoacetyl-CoA. Reaction R01975. No gene is listed for this step.
(11) Acetoacetyl-CoA => Acetyl-CoA. 2 Acetyl-CoA <=> CoA + Acetoacetyl-CoA (R00238, EC 2.3.1.9). Catalysed by acetyl-CoA C-acetyltransferase: SMD14_02740, SMD14_09905, SMD14_10060, SMD14_14575.

Further reactions:
- Enzyme N6-(dihydrolipoyl)lysine => Enzyme N6-(lipoyl)lysine. Enzyme N6-(dihydrolipoyl)lysine + NAD+ <=> Enzyme N6-(lipoyl)lysine + NADH + H+ (R07618, EC 1.8.1.4). Catalysed by dihydrolipoyl dehydrogenase: lpdA (SMD14_08225).
- 4-Trimethylammoniobutanal => 4-Trimethylammoniobutanoate. 4-Trimethylammoniobutanal + NAD+ + H2O <=> 4-Trimethylammoniobutanoate + NADH + H+ (R03283, EC 1.2.1.3). Catalysed by aldehyde dehydrogenase (NAD+): SMD14_00330, SMD14_09275.
